7-cyano-7-deazaguanine biosynthesis in Vreelandella sulfidaeris

Class: Purine metabolism. Proteins placed by automatic annotation (unreviewed entries).

Member: 6-carboxytetrahydropterin synthase (EC 4.1.2.50). Genes: DQ400_13625 (A0A365TKT0), DQ400_10215 (A0A365TNG9)
  7,8-dihydroneopterin 3'-triphosphate + H2O = 6-carboxy-5,6,7,8-tetrahydropterin + triphosphate + acetaldehyde + 2 H(+) [RHEA:27966]
Member: 7-carboxy-7-deazaguanine synthase (EC 4.3.99.3). Genes: queE (DQ400_10220, A0A365TPC6)
  6-carboxy-5,6,7,8-tetrahydropterin + H(+) = 7-carboxy-7-carbaguanine + NH4(+) [RHEA:27974]
Member: 7-cyano-7-deazaguanine synthase (EC 6.3.4.20). Genes: queC (DQ400_10225, A0A365TNL1)
  7-carboxy-7-carbaguanine + NH4(+) + 2 ATP = 7-cyano-7-carbaguanine + 2 AMP + 2 diphosphate + 2 H(+) [RHEA:27982]
